# Peptidoglycan biosynthesis - Pseudomonas plecoglossicida
KEGG pathway ppj00550
Organism: Pseudomonas plecoglossicida (Prokaryotes > Bacteria > other Gammaproteobacteria > Pseudomonas)
The steps and any description are KEGG's general ones. This genome's genes are matched to them by orthology.
Class: Metabolism > Glycan biosynthesis and metabolism

Peptidoglycan is a macromolecule made of long aminosugar strands cross-linked by short peptides. It forms the cell wall in bacteria surrounding the cytoplasmic membrane. The glycan strands are typically comprised of repeating N-acetylglucosamine (GlcNAc) and N-acetylmuramic acid (MurNAc) disaccharides. Each MurNAc is linked to a peptide of three to five amino acid residues. Disaccharide subunits are first assembled on the cytoplasmic side of the bacterial membrane on a polyisoprenoid anchor (lipid I and II). Polymerization of disaccharide subunits by transglycosylases and cross-linking of glycan strands by transpeptidases occur on the other side of the membrane. Bacterial cell wall biosynthesis inhibitors form a major class of antibiotics.

Reactions:
* UDP-N-acetyl-alpha-D-glucosamine => UDP-N-acetyl-3-(1-carboxyvinyl)-D-glucosamine. Phosphoenolpyruvate + UDP-N-acetyl-alpha-D-glucosamine <=> UDP-N-acetyl-3-(1-carboxyvinyl)-D-glucosamine + Orthophosphate (R00660, EC 2.5.1.7). Catalysed by UDP-N-acetylglucosamine 1-carboxyvinyltransferase: RK21_04004.
* UDP-N-acetyl-3-(1-carboxyvinyl)-D-glucosamine => UDP-N-acetylmuramate. UDP-N-acetylmuramate + NAD+ <=> UDP-N-acetyl-3-(1-carboxyvinyl)-D-glucosamine + NADH + H+ (R03191, EC 1.3.1.98). Catalysed by UDP-N-acetylmuramate dehydrogenase: RK21_03492.
* UDP-N-acetylmuramate => UDP-N-acetylmuramoyl-L-alanine. ATP + UDP-N-acetylmuramate + L-Alanine <=> ADP + Orthophosphate + UDP-N-acetylmuramoyl-L-alanine (R03193, EC 6.3.2.8). Catalysed by UDP-N-acetylmuramate--alanine ligase: RK21_00168.
* UDP-N-acetylmuramoyl-L-alanine => UDP-N-acetylmuramoyl-L-alanyl-D-glutamate. ATP + UDP-N-acetylmuramoyl-L-alanine + D-Glutamate <=> ADP + Orthophosphate + UDP-N-acetylmuramoyl-L-alanyl-D-glutamate (R02783, EC 6.3.2.9). Catalysed by UDP-N-acetylmuramoylalanine--D-glutamate ligase: RK21_00165.
* UDP-N-acetylmuramoyl-L-alanyl-gamma-D-glutamyl-L-lysine + D-Alanyl-D-alanine => UDPMurNAc(oyl-L-Ala-D-gamma-Glu-L-Lys-D-Ala-D-Ala). ATP + UDP-N-acetylmuramoyl-L-alanyl-gamma-D-glutamyl-L-lysine + D-Alanyl-D-alanine <=> ADP + Orthophosphate + UDPMurNAc(oyl-L-Ala-D-gamma-Glu-L-Lys-D-Ala-D-Ala) (R04573, EC 6.3.2.10). Catalysed by UDP-N-acetylmuramoyl-tripeptide--D-alanyl-D-alanine ligase: RK21_00163.
* UDPMurNAc(oyl-L-Ala-D-gamma-Glu-L-Lys-D-Ala-D-Ala) + di-trans,poly-cis-Undecaprenyl phosphate => MurAc(oyl-L-Ala-D-gamma-Glu-L-Lys-D-Ala-D-Ala)-diphospho-undecaprenol. UDPMurNAc(oyl-L-Ala-D-gamma-Glu-L-Lys-D-Ala-D-Ala) + di-trans,poly-cis-Undecaprenyl phosphate <=> UMP + MurAc(oyl-L-Ala-D-gamma-Glu-L-Lys-D-Ala-D-Ala)-diphospho-undecaprenol (R05629, EC 2.7.8.13). Catalysed by phospho-N-acetylmuramoyl-pentapeptide-transferase: RK21_00164.
* MurAc(oyl-L-Ala-D-gamma-Glu-L-Lys-D-Ala-D-Ala)-diphospho-undecaprenol => Undecaprenyl-diphospho-N-acetylmuramoyl-(N-acetylglucosamine)-L-alanyl-gamma-D-glutamyl-L-lysyl-D-alanyl-D-alanine. MurAc(oyl-L-Ala-D-gamma-Glu-L-Lys-D-Ala-D-Ala)-diphospho-undecaprenol + UDP-N-acetyl-alpha-D-glucosamine <=> Undecaprenyl-diphospho-N-acetylmuramoyl-(N-acetylglucosamine)-L-alanyl-gamma-D-glutamyl-L-lysyl-D-alanyl-D-alanine + UDP (R05662, EC 2.4.1.227). Catalysed by UDP-N-acetylglucosamine--N-acetylmuramyl-(pentapeptide) pyrophosphoryl-undecaprenol N-acetylglucosamine transferase: RK21_00167.
* UDP-N-acetylmuramoyl-L-alanyl-D-glutamate => UDP-N-acetylmuramoyl-L-alanyl-gamma-D-glutamyl-meso-2,6-diaminopimelate. ATP + UDP-N-acetylmuramoyl-L-alanyl-D-glutamate + meso-2,6-Diaminoheptanedioate <=> ADP + Orthophosphate + UDP-N-acetylmuramoyl-L-alanyl-gamma-D-glutamyl-meso-2,6-diaminopimelate (R02788, EC 6.3.2.13). Catalysed by UDP-N-acetylmuramoyl-L-alanyl-D-glutamate--2,6-diaminopimelate ligase: RK21_00162.
* UDP-N-acetylmuramoyl-L-alanyl-gamma-D-glutamyl-meso-2,6-diaminopimelate + D-Alanyl-D-alanine => UDP-N-acetylmuramoyl-L-alanyl-D-glutamyl-6-carboxy-L-lysyl-D-alanyl-D-alanine. ATP + UDP-N-acetylmuramoyl-L-alanyl-gamma-D-glutamyl-meso-2,6-diaminopimelate + D-Alanyl-D-alanine <=> ADP + Orthophosphate + UDP-N-acetylmuramoyl-L-alanyl-D-glutamyl-6-carboxy-L-lysyl-D-alanyl-D-alanine (R04617, EC 6.3.2.10). Catalysed by UDP-N-acetylmuramoyl-tripeptide--D-alanyl-D-alanine ligase: RK21_00163.
* UDP-N-acetylmuramoyl-L-alanyl-D-glutamyl-6-carboxy-L-lysyl-D-alanyl-D-alanine + di-trans,poly-cis-Undecaprenyl phosphate => Undecaprenyl-diphospho-N-acetylmuramoyl-L-alanyl-D-glutamyl-meso-2,6-diaminopimeloyl-D-alanyl-D-alanine. UDP-N-acetylmuramoyl-L-alanyl-D-glutamyl-6-carboxy-L-lysyl-D-alanyl-D-alanine + di-trans,poly-cis-Undecaprenyl phosphate <=> UMP + Undecaprenyl-diphospho-N-acetylmuramoyl-L-alanyl-D-glutamyl-meso-2,6-diaminopimeloyl-D-alanyl-D-alanine (R05630, EC 2.7.8.13). Catalysed by phospho-N-acetylmuramoyl-pentapeptide-transferase: RK21_00164.
* Undecaprenyl-diphospho-N-acetylmuramoyl-L-alanyl-D-glutamyl-meso-2,6-diaminopimeloyl-D-alanyl-D-alanine => Undecaprenyl-diphospho-N-acetylmuramoyl-(N-acetylglucosamine)-L-alanyl-D-glutamyl-meso-2,6-diaminopimeloyl-D-alanyl-D-alanine. Undecaprenyl-diphospho-N-acetylmuramoyl-L-alanyl-D-glutamyl-meso-2,6-diaminopimeloyl-D-alanyl-D-alanine + UDP-N-acetyl-alpha-D-glucosamine <=> Undecaprenyl-diphospho-N-acetylmuramoyl-(N-acetylglucosamine)-L-alanyl-D-glutamyl-meso-2,6-diaminopimeloyl-D-alanyl-D-alanine + UDP (R05032, EC 2.4.1.227). Catalysed by UDP-N-acetylglucosamine--N-acetylmuramyl-(pentapeptide) pyrophosphoryl-undecaprenol N-acetylglucosamine transferase: RK21_00167.
* UDP-N-acetyl-3-(1-carboxyvinyl)-D-glucosamine => UDP-N-acetylmuramate. UDP-N-acetylmuramate + NADP+ <=> UDP-N-acetyl-3-(1-carboxyvinyl)-D-glucosamine + NADPH + H+ (R03192, EC 1.3.1.98). Catalysed by UDP-N-acetylmuramate dehydrogenase: RK21_03492.
* D-Alanine <=> D-Alanyl-D-alanine. ATP + 2 D-Alanine <=> ADP + Orthophosphate + D-Alanyl-D-alanine (R01150, EC 6.3.2.4). Catalysed by D-alanine-D-alanine ligase: RK21_00169.
* trans,trans-Farnesyl diphosphate => di-trans,poly-cis-Undecaprenyl diphosphate. trans,trans-Farnesyl diphosphate + 8 Isopentenyl diphosphate <=> di-trans,poly-cis-Undecaprenyl diphosphate + 8 Diphosphate (R06447, EC 2.5.1.31). Catalysed by undecaprenyl diphosphate synthase: RK21_03808.
* di-trans,poly-cis-Undecaprenyl diphosphate => di-trans,poly-cis-Undecaprenyl phosphate. di-trans,poly-cis-Undecaprenyl diphosphate + H2O <=> di-trans,poly-cis-Undecaprenyl phosphate + Orthophosphate (R05627, EC 3.6.1.27). Catalysed by undecaprenyl-diphosphatase: RK21_02379.

Other genes on the map:
* RK21_05410: peptidoglycan transglycosylase [K03814; EC 2.4.99.28]
* RK21_05433: peptidase [K05366; EC 2.4.99.28, 3.4.16.4]
* RK21_05899: penicillin-binding protein 1B [K05365; EC 2.4.99.28, 3.4.16.4]
* RK21_04431: penicillin-binding protein 1C [K05367; EC 2.4.99.28]
* RK21_01432: penicillin-binding protein 2 [K05515; EC 3.4.16.4]
* RK21_05730: penicillin-binding protein 2 [K05515; EC 3.4.16.4]
* RK21_00161: peptidoglycan glycosyltransferase [K03587; EC 3.4.16.4]
* RK21_05734: serine-type D-Ala-D-Ala carboxypeptidase [K07258; EC 3.4.16.4]
* RK21_03334: D-alanyl-D-alanine carboxypeptidase/D-alanyl-D-alanine-endopeptidase [K07259; EC 3.4.16.4, 3.4.21.-]

Compounds on the reference map, across all species:
UDP-N-acetyl-alpha-D-glucosamine; D-Alanine; trans,trans-Farnesyl diphosphate; UDP-N-acetylmuramoyl-L-alanyl-D-glutamate; D-Alanyl-D-alanine; UDP-N-acetylmuramate; UDP-N-acetylmuramoyl-L-alanine; di-trans,poly-cis-Undecaprenyl diphosphate; UDP-N-acetyl-3-(1-carboxyvinyl)-D-glucosamine; UDPMurNAc(oyl-L-Ala-D-gamma-Glu-L-Lys-D-Ala-D-Ala); MurAc(oyl-L-Ala-D-gamma-Glu-L-Lys-D-Ala-D-Ala)-diphospho-undecaprenol; UDP-N-acetylmuramoyl-L-alanyl-gamma-D-glutamyl-meso-2,6-diaminopimelate; UDP-N-acetylmuramoyl-L-alanyl-D-glutamyl-6-carboxy-L-lysyl-D-alanyl-D-alanine; UDP-N-acetylmuramoyl-L-alanyl-gamma-D-glutamyl-L-lysine; Undecaprenyl-diphospho-N-acetylmuramoyl-(N-acetylglucosamine)-L-alanyl-gamma-D-glutamyl-L-lysyl-D-alanyl-D-alanine; Undecaprenyl-diphospho-N-acetylmuramoyl-(N-acetylglucosamine)-L-alanyl-D-isoglutaminyl-L-lysyl-D-alanyl-D-alanine; Undecaprenyl-diphospho-N-acetylmuramoyl-(N-acetylglucosamine)-L-alanyl-D-isoglutaminyl-L-lysyl-(glycyl)5-D-alanyl-D-alanine; Crosslinked peptidoglycan; Undecaprenyl-diphospho-N-acetylmuramoyl-L-alanyl-D-glutamyl-meso-2,6-diaminopimeloyl-D-alanyl-D-alanine; Undecaprenyl-diphospho-N-acetylmuramoyl-(N-acetylglucosamine)-L-alanyl-D-glutamyl-meso-2,6-diaminopimeloyl-D-alanyl-D-alanine; Undecaprenyl-diphospho-N-acetylmuramoyl-(N-acetylglucosamine)-L-alanyl-D-isoglutaminyl-L-lysyl-(glycyl)-D-alanyl-D-alanine; Undecaprenyl-diphospho-N-acetylmuramoyl-(N-acetylglucosamine)-L-alanyl-D-isoglutaminyl-L-lysyl-(glycyl)3-D-alanyl-D-alanine; Undecaprenyl-diphospho-N-acetylmuramoyl-(N-acetylglucosamine)-L-alanyl-gamma-D-glutamyl-L-lysyl-(L-alanyl-L-alanyl)-D-alanyl-D-alanine; Undecaprenyl-diphospho-N-acetylmuramoyl-(N-acetylglucosamine)-L-alanyl-gamma-D-glutamyl-L-lysyl-(L-alanyl)-D-alanyl-D-alanine; di-trans,poly-cis-Undecaprenyl phosphate; di-trans,poly-cis-Undecaprenol; UDP-N-acetyl-alpha-D-muramoyl-L-alanyl-L-glutamate

Related pathways:
* D-Amino acid metabolism; Amino sugar and nucleotide sugar metabolism; Terpenoid backbone biosynthesis
